# Protein modification > phosphorylation > protein kinase (TLK)

Organism: Chlamydomonas reinhardtii
Source: MapMan bin assignment (PLAZA 5.0)

Genes assigned to this bin (1):
- CHLRE_11g481400v5 (uncharacterized protein)

Identifier: 18.4.20
Parent bin: Protein modification > phosphorylation
